Organism: Collinsella stercoris DSM 13279. Proteins placed by automatic annotation (unreviewed entries).

Sub-pathway: XMP from xanthine
Step 1 of 1: xanthine phosphoribosyltransferase (EC 2.4.2.22). Genes: xpt (COLSTE_01937, B6GCW0)
  XMP + diphosphate = xanthine + 5-phospho-alpha-D-ribose 1-diphosphate [RHEA:10800]

Pathway: XMP biosynthesis via salvage pathway (purine metabolism) in Collinsella stercoris DSM 13279.
